L-methionine biosynthesis via de novo pathway in Actinomadura geliboluensis

Class: Amino-acid biosynthesis. Proteins placed by automatic annotation (unreviewed entries).

Sub-pathway: L-homoserine from L-aspartate
Step 1 of 3: aspartate kinase (EC 2.7.2.4). Genes: ETD96_07460 (A0A5S4H7Z8)
  L-aspartate + ATP = 4-phospho-L-aspartate + ADP [RHEA:23776]
Step 2 of 3: aspartate-semialdehyde dehydrogenase (EC 1.2.1.11). Genes: ETD96_41390 (A0A5S4G089), ETD96_07455 (A0A5S4H8J9)
  L-aspartate 4-semialdehyde + phosphate + NADP(+) = 4-phospho-L-aspartate + NADPH + H(+) [RHEA:24284]
Step 3 of 3: homoserine dehydrogenase (EC 1.1.1.3). Genes: ETD96_09510 (A0A5S4H6W2)
  L-homoserine + NAD(+) = L-aspartate 4-semialdehyde + NADH + H(+) [RHEA:15757]
  L-homoserine + NADP(+) = L-aspartate 4-semialdehyde + NADPH + H(+) [RHEA:15761]

Sub-pathway: L-methionine from L-homocysteine (MetE route)
Step 1 of 1: 5-methyltetrahydropteroyltriglutamate--homocysteine S-methyltransferase (EC 2.1.1.14). Genes: metE (ETD96_32435, A0A5S4GX13)
  5-methyltetrahydropteroyltri-L-glutamate + L-homocysteine = tetrahydropteroyltri-L-glutamate + L-methionine [RHEA:21196]

Sub-pathway: L-methionine from L-homocysteine (MetH route)
Step 1 of 1: methionine synthase (EC 2.1.1.13). Genes: metH (ETD96_33060, A0A5S4GDC1)
  (6S)-5-methyl-5,6,7,8-tetrahydrofolate + L-homocysteine = (6S)-5,6,7,8-tetrahydrofolate + L-methionine [RHEA:11172]
